Organism: Medicago truncatula
Source: MapMan bin assignment (PLAZA 5.0)

Genes assigned to this bin (1):
- Medtr3g110405

MapMan bin: Cell cycle organisation > cytokinesis > cell-plate formation > protein kinase (alpha-AURORA/AUR)
Identifier: 13.4.2.1
Parent bin: Cell cycle organisation > cytokinesis > cell-plate formation
